Vitamin B6 metabolism - Corynebacterium falsenii
KEGG pathway cfn00750
Organism: Corynebacterium falsenii (Prokaryotes > Bacteria > Actinomycetota > Corynebacterium)
The steps and any description are KEGG's general ones. This genome's genes are matched to them by orthology.
Class: Metabolism > Metabolism of cofactors and vitamins

## Reactions
  2-Oxo-3-hydroxy-4-phosphobutanoate <=> O-Phospho-4-hydroxy-L-threonine. O-Phospho-4-hydroxy-L-threonine + 2-Oxoglutarate <=> 2-Oxo-3-hydroxy-4-phosphobutanoate + L-Glutamate (R05085, EC 2.6.1.52). Catalysed by phosphoserine aminotransferase: CFAL_02600.
  D-Ribose 5-phosphate + D-Glyceraldehyde 3-phosphate + L-Glutamine => Pyridoxal phosphate. D-Ribose 5-phosphate + D-Glyceraldehyde 3-phosphate + L-Glutamine <=> Pyridoxal phosphate + L-Glutamate + 3 H2O + Orthophosphate (R10089, EC 4.3.3.6). Catalysed by pyridoxal 5'-phosphate synthase pdxS subunit: CFAL_05920; pyridoxal 5'-phosphate synthase pdxT subunit: CFAL_05910.
  O-Phospho-4-hydroxy-L-threonine => 4-Hydroxy-L-threonine. O-Phospho-4-hydroxy-L-threonine + H2O <=> 4-Hydroxy-L-threonine + Orthophosphate (R05086, EC 4.2.3.1). Catalysed by threonine synthase: CFAL_07450.

## Compounds on the reference map, across all species
Pyridoxal phosphate; L-Glutamine; D-Ribose 5-phosphate; D-Glyceraldehyde 3-phosphate; Succinate semialdehyde; Pyridoxal; Glycolaldehyde; D-Erythrose 4-phosphate; Pyridoxine; Pyridoxamine; Pyridoxine phosphate; Pyridoxamine phosphate; 4-Pyridoxate; 4-Pyridoxolactone; 2-(Acetamidomethylene)succinate; 3-Hydroxy-2-methylpyridine-5-carboxylate; 4-Phospho-D-erythronate; 2-(Hydroxymethyl)-4-oxobutanoate; 3-Hydroxy-2-methylpyridine-4,5-dicarboxylate; 2-(Hydroxymethyl)-3-(acetamidomethylene)succinate; 3-Hydroxy-4-hydroxymethyl-2-methylpyridine-5-carboxylate; 2-Methyl-3-hydroxy-5-formylpyridine-4-carboxylate; Isopyridoxal; 5-Pyridoxolactone; 2-Oxo-3-hydroxy-4-phosphobutanoate; O-Phospho-4-hydroxy-L-threonine; 4-Hydroxy-L-threonine; 2-Amino-3-oxo-4-phosphonooxybutyrate; 3-Amino-2-oxopropyl phosphate

## Modules complete in this genome
  Pyridoxal phosphate biosynthesis, R5P + glyceraldehyde-3P + glutamine => pyridoxal-P (M00916)

## Related pathways
  Glycolysis / Gluconeogenesis; Pentose phosphate pathway; Glyoxylate and dicarboxylate metabolism; Butanoate metabolism; Thiamine metabolism
